# Other glycan degradation - Virgibacillus pantothenticus
KEGG pathway vpt00511
Organism: Virgibacillus pantothenticus (Prokaryotes > Bacteria > Bacilli > Virgibacillus)
Genes are placed on KEGG's reference pathway by orthology. The organism may not use every step.
Class: Metabolism > Glycan biosynthesis and metabolism

[Genes]
* ebgA (KBP50_16185): beta-galactosidase subunit alpha [K12111; EC 3.2.1.23]
